Organism: Brachypodium distachyon
Source: BrachypodiumCyc table of 20230103 (computationally predicted pathway/genome database)

Steps:
1. prenyl diphosphate + 3-methylbut-3-en-1-yl diphosphate => geranyl diphosphate + diphosphate (EC 2.5.1.1)
   enzyme: geranyl diphosphate synthase, encoded by Bradi1g23510
2. geranyl diphosphate + H2O => (3S)-linalool + diphosphate (EC 4.2.3.25)
   enzyme: (3S)-linalool synthase, encoded by Bradi3g02125, Bradi3g02130

Genes (3): Bradi1g23510, Bradi3g02125, Bradi3g02130

Pathway name: (3S)-linalool biosynthesis

Identifier: PWY-7141
Synonyms: (S)-linalool biosynthesis; S-(+)-linalool biosynthesis
Pathway class: Aroma Compound Biosynthesis; Linalool Biosynthesis
Linked pathways: prenyl diphosphate -> mevalonate pathway I (eukaryotes and bacteria)
Expected taxonomic range: Eukaryota
Expected taxonomic range: Eukaryota
References: PMID 15031409, 17440821, 15668008, 21488169, 11848932, 7864636, 20675444

Summary (from the reference record of this pathway):
General Background Linalool (3,7-dimethyl-1,6-octadien-3-ol), also spelt linaloöl) is an acyclic monoterpene alcohol with a pleasant fragrance associated with a diverse array of plants [PMID 7522061]. It is found in lavender, bergamot, jasmine, basil, rosemary, sage, star-anise, cinnamon, clove, nutmeg, coriander, cardamom, ginger, black pepper and mandarin, and is one of the three terpene compounds principally responsible for Muscat aroma. Linalool is a primary compound in floral scent research. Both enantiomeric forms, (3R)-linalool and (3S)-linalool, occur in nature. Linalool is involved as an attractant in plant interactions with pollinators, herbivores and parasitoids. It has also been shown to be induced by artificial wounding and by jasmonic acid [PMID 17440821]. The de novo synthesis of linalool has been demonstrated in floral tissues [PMID 17440821], barks and roots. Junipers, dicots and monocots emit linalool along with other monoterpenoids. Even though fungi typically do not produce monoterpenes, the de novo synthesis of linalool was demonstrate in some fungi, including the wine yeast strain, Saccharomyces cerevisiae M522, in the absence of grape derived precursors [PMID 15668008]. Recently, it has been demonstrated that linalool is a potent precursor for an advanced biofuel. It can be chemically converted to 1-methyl-cyclopent-2-enol and isobutylene. Dehydration of the alcohol gives rise to methylcyclopentadiene dimers which can be converted into a high density fuel [PMID 21488169]. About this Pathway This pathway naturally occurs in the plant Clarkia breweri, which produces a variety of terpenoids, with (3S)-linalool being a predominant one. GPP synthase (GPPS) catalyzes the synthesis of the C10 monoterpene geranyl diphosphate (GPP) from the C5 compounds isopentenyl diphosphate and dimethylallyl diphosphate [PMID 11848932]. A cDNA encoding the small subunit of the enzyme was isolated from Clarkia breweri and shown to have 45% amino acid sequence identity to the Mentha x piperita GPPS small subunit (GPPS.SSU) [PMID 15031409]. When the Clarkia breweri small subunit was coexpressed with the large subunit of GPPS from Mentha x piperita, it demonstrated geranyl diphosphate synthase activity in vitro [PMID 15031409]. The gene encoding the large subunit of the enzyme has not yet been isolated from Clarkia breweri. (3S)-linalool is produced in a single step from geranylpyrophosphate (GPP) by the monomeric enzyme EC 4.2.3.25, S-linalool synthase (LIS) [PMID 7864636]. LIS activity is detected only in floral tissues of the plant. The pathway was engineered in Saccharomyces cerevisiae to promote the production of (3S)-linalool for commercial purposes. The HMG genes were mutated in Saccharomyces cerevisiae to increase flux through the mevalonate pathway, giving rise to a higher yield of the precursor geranyl diphosphate. The Clarkia breweri Lis gene was simultaneously introduced to produce (S)-linalool synthase which led to enhanced synthesis of (3S)-linalool in yeast [PMID 20675444].
